Bradi2g24940 targets (part 2 of 2)
Brachypodium distachyon, PlantRegMap

Method: promoter scan with the factor's binding motif, no further support

Genes with the motif in their promoter, continued:
Bradi2g58180, Bradi2g58277, Bradi2g58380, Bradi2g58450, Bradi2g58480, Bradi2g58640, Bradi2g58660, Bradi2g58820, Bradi2g58940, Bradi2g59010, Bradi2g59037, Bradi2g59115, Bradi2g59186, Bradi2g59210, Bradi2g59267, Bradi2g59332, Bradi2g59470, Bradi2g59610, Bradi2g59615, Bradi2g59630, Bradi2g59642, Bradi2g59780, Bradi2g59860, Bradi2g59930, Bradi2g59937,
Bradi2g60090, Bradi2g60143, Bradi2g60230, Bradi2g60317, Bradi2g60370, Bradi2g60534, Bradi2g60590, Bradi2g60755, Bradi2g60780, Bradi2g60892, Bradi2g60910, Bradi2g60926, Bradi2g60940, Bradi2g60970, Bradi2g61030, Bradi2g61070, Bradi2g61273, Bradi2g61430, Bradi2g61458, Bradi2g61560, Bradi2g61657, Bradi2g61717, Bradi2g61767, Bradi2g61777, Bradi2g62090,
Bradi2g62165, Bradi2g62210, Bradi2g62380, Bradi2g62596, Bradi2g62641, Bradi2g62720, Bradi3g00620, Bradi3g00721, Bradi3g00757, Bradi3g00762, Bradi3g00767, Bradi3g00900, Bradi3g00967, Bradi3g01320, Bradi3g01398, Bradi3g01600, Bradi3g01640, Bradi3g01667, Bradi3g01930, Bradi3g02032, Bradi3g02110, Bradi3g02196, Bradi3g02257, Bradi3g02300, Bradi3g02487,
Bradi3g02497, Bradi3g02580, Bradi3g02650, Bradi3g02670, Bradi3g02730, Bradi3g02880, Bradi3g03020, Bradi3g03180, Bradi3g03230, Bradi3g03299, Bradi3g03307, Bradi3g03532, Bradi3g03587, Bradi3g03620, Bradi3g03790, Bradi3g03915, Bradi3g03945, Bradi3g04090, Bradi3g04162, Bradi3g04181, Bradi3g04290, Bradi3g04310, Bradi3g04440, Bradi3g04460, Bradi3g04517,
Bradi3g04525, Bradi3g04617, Bradi3g04953, Bradi3g05100, Bradi3g05203, Bradi3g05300, Bradi3g05450, Bradi3g05510, Bradi3g05660, Bradi3g05680, Bradi3g05685, Bradi3g05693, Bradi3g05847, Bradi3g05977, Bradi3g06150, Bradi3g06175, Bradi3g06300, Bradi3g06340, Bradi3g06397, Bradi3g06480, Bradi3g06530, Bradi3g06577, Bradi3g06740, Bradi3g06891, Bradi3g06917,
Bradi3g06922, Bradi3g06980, Bradi3g07000, Bradi3g07120, Bradi3g07150, Bradi3g07165, Bradi3g07315, Bradi3g07390, Bradi3g07397, Bradi3g07506, Bradi3g07530, Bradi3g07595, Bradi3g07602, Bradi3g07700, Bradi3g07740, Bradi3g07877, Bradi3g07897, Bradi3g07997, Bradi3g08190, Bradi3g08210, Bradi3g08230, Bradi3g08260, Bradi3g08370, Bradi3g08390, Bradi3g08470,
Bradi3g08512, Bradi3g08580, Bradi3g08620, Bradi3g08637, Bradi3g08790, Bradi3g09000, Bradi3g09037, Bradi3g09100, Bradi3g09150, Bradi3g09170, Bradi3g09310, Bradi3g09390, Bradi3g09395, Bradi3g09441, Bradi3g09520, Bradi3g09525, Bradi3g09660, Bradi3g09730, Bradi3g09920, Bradi3g09967, Bradi3g10020, Bradi3g10240, Bradi3g10260, Bradi3g10295, Bradi3g10342,
Bradi3g10350, Bradi3g10365, Bradi3g10414, Bradi3g10416, Bradi3g10460, Bradi3g10487, Bradi3g10540, Bradi3g10650, Bradi3g10787, Bradi3g10800, Bradi3g10845, Bradi3g10860, Bradi3g10967, Bradi3g11000, Bradi3g11042, Bradi3g11145, Bradi3g11220, Bradi3g11290, Bradi3g11377, Bradi3g12030, Bradi3g12240, Bradi3g12566, Bradi3g12740, Bradi3g12940, Bradi3g13040,
Bradi3g13177, Bradi3g13275, Bradi3g13380, Bradi3g13389, Bradi3g13440, Bradi3g13640, Bradi3g13680, Bradi3g13727, Bradi3g13740, Bradi3g13790, Bradi3g13898, Bradi3g13970, Bradi3g14031, Bradi3g14035, Bradi3g14057, Bradi3g14127, Bradi3g14150, Bradi3g14181, Bradi3g14190, Bradi3g14250, Bradi3g14412, Bradi3g14420, Bradi3g14530, Bradi3g14685, Bradi3g14730,
Bradi3g14840, Bradi3g14888, Bradi3g14950, Bradi3g14960, Bradi3g15020, Bradi3g15270, Bradi3g15304, Bradi3g15420, Bradi3g15520, Bradi3g15560, Bradi3g15599, Bradi3g15690, Bradi3g15783, Bradi3g15890, Bradi3g15930, Bradi3g15932, Bradi3g16091, Bradi3g16540, Bradi3g16590, Bradi3g16640, Bradi3g16655, Bradi3g16670, Bradi3g16783, Bradi3g16850, Bradi3g17040,
Bradi3g17130, Bradi3g17160, Bradi3g17170, Bradi3g17208, Bradi3g17302, Bradi3g17324, Bradi3g17403, Bradi3g17503, Bradi3g17539, Bradi3g17580, Bradi3g17710, Bradi3g17780, Bradi3g17900, Bradi3g18160, Bradi3g18320, Bradi3g18470, Bradi3g18575, Bradi3g18580, Bradi3g18615, Bradi3g18650, Bradi3g18907, Bradi3g18930, Bradi3g18945, Bradi3g19165, Bradi3g19213,
Bradi3g19280, Bradi3g19417, Bradi3g19440, Bradi3g19470, Bradi3g19477, Bradi3g19605, Bradi3g19680, Bradi3g19875, Bradi3g20070, Bradi3g20207, Bradi3g20268, Bradi3g20420, Bradi3g20427, Bradi3g20450, Bradi3g20530, Bradi3g20537, Bradi3g20796, Bradi3g20818, Bradi3g20946, Bradi3g20960, Bradi3g21093, Bradi3g21230, Bradi3g21305, Bradi3g21317, Bradi3g21380,
Bradi3g21431, Bradi3g21450, Bradi3g21466, Bradi3g21550, Bradi3g21580, Bradi3g21610, Bradi3g21630, Bradi3g22000, Bradi3g22035, Bradi3g22090, Bradi3g22307, Bradi3g22420, Bradi3g22595, Bradi3g22620, Bradi3g22635, Bradi3g22682, Bradi3g22920, Bradi3g22960, Bradi3g23000, Bradi3g23195, Bradi3g23263, Bradi3g23341, Bradi3g23360, Bradi3g23377, Bradi3g23800,
Bradi3g23961, Bradi3g24210, Bradi3g24680, Bradi3g25658, Bradi3g26730, Bradi3g26745, Bradi3g26770, Bradi3g26880, Bradi3g26925, Bradi3g27128, Bradi3g27136, Bradi3g27160, Bradi3g27197, Bradi3g27260, Bradi3g27360, Bradi3g27390, Bradi3g27400, Bradi3g27489, Bradi3g27541, Bradi3g27555, Bradi3g27580, Bradi3g27630, Bradi3g27660, Bradi3g27740, Bradi3g27780,
Bradi3g27790, Bradi3g27856, Bradi3g27960, Bradi3g27990, Bradi3g28003, Bradi3g28220, Bradi3g28309, Bradi3g28312, Bradi3g28455, Bradi3g28642, Bradi3g28740, Bradi3g28780, Bradi3g28787, Bradi3g29080, Bradi3g29146, Bradi3g29390, Bradi3g29410, Bradi3g29470, Bradi3g29540, Bradi3g29810, Bradi3g29854, Bradi3g29917, Bradi3g30027, Bradi3g30090, Bradi3g30095,
Bradi3g30100, Bradi3g30115, Bradi3g30170, Bradi3g30250, Bradi3g30310, Bradi3g30340, Bradi3g30420, Bradi3g30457, Bradi3g30680, Bradi3g30701, Bradi3g30795, Bradi3g30860, Bradi3g31471, Bradi3g31515, Bradi3g31712, Bradi3g31750, Bradi3g31767, Bradi3g31777, Bradi3g31880, Bradi3g31920, Bradi3g32043, Bradi3g32080, Bradi3g32086, Bradi3g32230, Bradi3g32243,
Bradi3g32297, Bradi3g32356, Bradi3g32427, Bradi3g32480, Bradi3g32720, Bradi3g32885, Bradi3g32950, Bradi3g33100, Bradi3g33106, Bradi3g33160, Bradi3g33254, Bradi3g33287, Bradi3g33570, Bradi3g33722, Bradi3g33745, Bradi3g34040, Bradi3g34060, Bradi3g34120, Bradi3g34200, Bradi3g34235, Bradi3g34240, Bradi3g34280, Bradi3g34315, Bradi3g34340, Bradi3g34355,
Bradi3g34457, Bradi3g34510, Bradi3g34610, Bradi3g34688, Bradi3g34737, Bradi3g34820, Bradi3g34945, Bradi3g35000, Bradi3g35050, Bradi3g35210, Bradi3g35220, Bradi3g35517, Bradi3g35614, Bradi3g35660, Bradi3g35670, Bradi3g35680, Bradi3g35720, Bradi3g35860, Bradi3g35920, Bradi3g35990, Bradi3g36270, Bradi3g36370, Bradi3g36407, Bradi3g36430, Bradi3g36470,
Bradi3g36493, Bradi3g36680, Bradi3g37020, Bradi3g37152, Bradi3g37223, Bradi3g37280, Bradi3g37350, Bradi3g37397, Bradi3g37475, Bradi3g37551, Bradi3g37595, Bradi3g37628, Bradi3g37683, Bradi3g37800, Bradi3g38050, Bradi3g38140, Bradi3g38142, Bradi3g38178, Bradi3g38417, Bradi3g38440, Bradi3g38540, Bradi3g38570, Bradi3g38598, Bradi3g38600, Bradi3g38610,
Bradi3g38840, Bradi3g38860, Bradi3g38990, Bradi3g39300, Bradi3g39450, Bradi3g39457, Bradi3g39480, Bradi3g39780, Bradi3g39830, Bradi3g39920, Bradi3g39970, Bradi3g39980, Bradi3g40007, Bradi3g40020, Bradi3g40096, Bradi3g40210, Bradi3g40262, Bradi3g40320, Bradi3g40382, Bradi3g40383, Bradi3g40450, Bradi3g40590, Bradi3g40600, Bradi3g40666, Bradi3g40672,
Bradi3g40950, Bradi3g41010, Bradi3g41100, Bradi3g41286, Bradi3g41320, Bradi3g41490, Bradi3g41505, Bradi3g41510, Bradi3g41661, Bradi3g41670, Bradi3g41691, Bradi3g41730, Bradi3g41735, Bradi3g41860, Bradi3g41930, Bradi3g41980, Bradi3g42010, Bradi3g42120, Bradi3g42140, Bradi3g42380, Bradi3g42416, Bradi3g42670, Bradi3g42760, Bradi3g42773, Bradi3g42850,
Bradi3g42980, Bradi3g43060, Bradi3g43180, Bradi3g43230, Bradi3g43390, Bradi3g43520, Bradi3g43692, Bradi3g43831, Bradi3g44030, Bradi3g44071, Bradi3g44190, Bradi3g44197, Bradi3g44217, Bradi3g44262, Bradi3g44271, Bradi3g44280, Bradi3g44713, Bradi3g44865, Bradi3g44867, Bradi3g45030, Bradi3g45040, Bradi3g45061, Bradi3g45160, Bradi3g45170, Bradi3g45230,
Bradi3g45290, Bradi3g45327, Bradi3g45420, Bradi3g45535, Bradi3g45540, Bradi3g45560, Bradi3g45600, Bradi3g45690, Bradi3g45900, Bradi3g46030, Bradi3g46033, Bradi3g46050, Bradi3g46138, Bradi3g46170, Bradi3g46190, Bradi3g46237, Bradi3g46370, Bradi3g46610, Bradi3g47041, Bradi3g47150, Bradi3g47190, Bradi3g47330, Bradi3g47350, Bradi3g47373, Bradi3g47440,
Bradi3g47530, Bradi3g47600, Bradi3g47605, Bradi3g47627, Bradi3g47680, Bradi3g47700, Bradi3g47890, Bradi3g48020, Bradi3g48042, Bradi3g48190, Bradi3g48310, Bradi3g48497, Bradi3g48564, Bradi3g48630, Bradi3g48697, Bradi3g48845, Bradi3g48980, Bradi3g49180, Bradi3g49230, Bradi3g49320, Bradi3g49440, Bradi3g49570, Bradi3g49630, Bradi3g49730, Bradi3g49790,
Bradi3g49915, Bradi3g49950, Bradi3g49970, Bradi3g50030, Bradi3g50150, Bradi3g50172, Bradi3g50342, Bradi3g50625, Bradi3g50850, Bradi3g50857, Bradi3g51240, Bradi3g51255, Bradi3g51430, Bradi3g51500, Bradi3g51590, Bradi3g51720, Bradi3g51740, Bradi3g51790, Bradi3g51800, Bradi3g51960, Bradi3g52006, Bradi3g52011, Bradi3g52050, Bradi3g52080, Bradi3g52220,
Bradi3g52320, Bradi3g52340, Bradi3g52447, Bradi3g52505, Bradi3g52570, Bradi3g52727, Bradi3g52862, Bradi3g52951, Bradi3g53080, Bradi3g53095, Bradi3g53107, Bradi3g53445, Bradi3g53620, Bradi3g53650, Bradi3g53660, Bradi3g53810, Bradi3g53837, Bradi3g53884, Bradi3g53930, Bradi3g53940, Bradi3g54040, Bradi3g54080, Bradi3g54210, Bradi3g54220, Bradi3g54320,
Bradi3g54350, Bradi3g54550, Bradi3g54630, Bradi3g54717, Bradi3g54730, Bradi3g54760, Bradi3g54830, Bradi3g54940, Bradi3g54980, Bradi3g55210, Bradi3g55360, Bradi3g55520, Bradi3g55530, Bradi3g55560, Bradi3g55596, Bradi3g55614, Bradi3g55700, Bradi3g55810, Bradi3g55950, Bradi3g55960, Bradi3g55970, Bradi3g56120, Bradi3g56129, Bradi3g56132, Bradi3g56177,
Bradi3g56230, Bradi3g56240, Bradi3g56300, Bradi3g56310, Bradi3g56540, Bradi3g56569, Bradi3g56700, Bradi3g56720, Bradi3g56757, Bradi3g56780, Bradi3g56840, Bradi3g56910, Bradi3g56952, Bradi3g56970, Bradi3g56980, Bradi3g57017, Bradi3g57450, Bradi3g57550, Bradi3g57790, Bradi3g57873, Bradi3g58010, Bradi3g58103, Bradi3g58190, Bradi3g58270, Bradi3g58571,
Bradi3g58770, Bradi3g58951, Bradi3g59057, Bradi3g59070, Bradi3g59135, Bradi3g59141, Bradi3g59280, Bradi3g59510, Bradi3g59560, Bradi3g59577, Bradi3g59607, Bradi3g59992, Bradi3g60120, Bradi3g60200, Bradi3g60260, Bradi3g60370, Bradi3g60407, Bradi3g60420, Bradi3g60500, Bradi3g60570, Bradi3g60599, Bradi3g60600, Bradi3g60628, Bradi3g60820, Bradi3g60950,
Bradi4g00218, Bradi4g00280, Bradi4g00290, Bradi4g00300, Bradi4g00367, Bradi4g00380, Bradi4g00600, Bradi4g00880, Bradi4g00950, Bradi4g01005, Bradi4g01180, Bradi4g01235, Bradi4g01240, Bradi4g01260, Bradi4g01496, Bradi4g01513, Bradi4g01670, Bradi4g01730, Bradi4g01766, Bradi4g01830, Bradi4g01860, Bradi4g01865, Bradi4g01870, Bradi4g01966, Bradi4g02040,
Bradi4g02070, Bradi4g02117, Bradi4g02150, Bradi4g02293, Bradi4g02312, Bradi4g02327, Bradi4g02350, Bradi4g02440, Bradi4g02470, Bradi4g02544, Bradi4g02554, Bradi4g02798, Bradi4g02955, Bradi4g02970, Bradi4g02991, Bradi4g03060, Bradi4g03114, Bradi4g03150, Bradi4g03160, Bradi4g03185, Bradi4g03266, Bradi4g03490, Bradi4g03630, Bradi4g03683, Bradi4g03690,
Bradi4g03827, Bradi4g03867, Bradi4g03905, Bradi4g04101, Bradi4g04190, Bradi4g04280, Bradi4g04406, Bradi4g04508, Bradi4g04511, Bradi4g04540, Bradi4g04900, Bradi4g05000, Bradi4g05056, Bradi4g05291, Bradi4g05327, Bradi4g05375, Bradi4g05380, Bradi4g05430, Bradi4g05435, Bradi4g05500, Bradi4g05517, Bradi4g05690, Bradi4g05745, Bradi4g05750, Bradi4g05760,
Bradi4g05930, Bradi4g06060, Bradi4g06376, Bradi4g06390, Bradi4g06402, Bradi4g06450, Bradi4g06715, Bradi4g06873, Bradi4g06916, Bradi4g07060, Bradi4g07075, Bradi4g07150, Bradi4g07210, Bradi4g07510, Bradi4g07534, Bradi4g07803, Bradi4g07906, Bradi4g07920, Bradi4g07940, Bradi4g07997, Bradi4g08010, Bradi4g08090, Bradi4g08110, Bradi4g08260, Bradi4g08281,
Bradi4g08305, Bradi4g08587, Bradi4g08800, Bradi4g08820, Bradi4g09040, Bradi4g09210, Bradi4g09220, Bradi4g09260, Bradi4g09360, Bradi4g09557, Bradi4g09646, Bradi4g09648, Bradi4g09827, Bradi4g09920, Bradi4g09943, Bradi4g09990, Bradi4g10013, Bradi4g10040, Bradi4g10231, Bradi4g10250, Bradi4g10280, Bradi4g10363, Bradi4g10433, Bradi4g10443, Bradi4g10470,
Bradi4g10530, Bradi4g11060, Bradi4g11087, Bradi4g11175, Bradi4g11180, Bradi4g11300, Bradi4g11367, Bradi4g11543, Bradi4g11546, Bradi4g11602, Bradi4g11635, Bradi4g11636, Bradi4g11638, Bradi4g11640, Bradi4g11871, Bradi4g12165, Bradi4g12590, Bradi4g12750, Bradi4g12804, Bradi4g12818, Bradi4g13060, Bradi4g13211, Bradi4g13219, Bradi4g13300, Bradi4g13310,
Bradi4g13327, Bradi4g13356, Bradi4g13460, Bradi4g13521, Bradi4g13525, Bradi4g13550, Bradi4g13595, Bradi4g13684, Bradi4g13779, Bradi4g13917, Bradi4g14028, Bradi4g14033, Bradi4g14097, Bradi4g14150, Bradi4g14160, Bradi4g14237, Bradi4g14490, Bradi4g14601, Bradi4g14771, Bradi4g14780, Bradi4g14787, Bradi4g14937, Bradi4g15000, Bradi4g15113, Bradi4g15114,
Bradi4g16023, Bradi4g16026, Bradi4g16122, Bradi4g16467, Bradi4g16595, Bradi4g16597, Bradi4g16730, Bradi4g16790, Bradi4g16812, Bradi4g16885, Bradi4g16930, Bradi4g16976, Bradi4g17060, Bradi4g17111, Bradi4g17203, Bradi4g17228, Bradi4g17231, Bradi4g17233, Bradi4g17237, Bradi4g17260, Bradi4g17951, Bradi4g18187, Bradi4g18252, Bradi4g18354, Bradi4g18383,
Bradi4g18990, Bradi4g19000, Bradi4g19130, Bradi4g19177, Bradi4g19220, Bradi4g19440, Bradi4g19557, Bradi4g19600, Bradi4g19670, Bradi4g19690, Bradi4g19710, Bradi4g19990, Bradi4g20000, Bradi4g20077, Bradi4g20101, Bradi4g20174, Bradi4g20193, Bradi4g20338, Bradi4g20680, Bradi4g20685, Bradi4g20796, Bradi4g20962, Bradi4g20980, Bradi4g20992, Bradi4g21195,
Bradi4g21215, Bradi4g21540, Bradi4g21660, Bradi4g22005, Bradi4g22169, Bradi4g22237, Bradi4g22347, Bradi4g22420, Bradi4g22620, Bradi4g22785, Bradi4g22862, Bradi4g23040, Bradi4g23152, Bradi4g23227, Bradi4g23325, Bradi4g23350, Bradi4g23470, Bradi4g23500, Bradi4g23622, Bradi4g23625, Bradi4g23737, Bradi4g23795, Bradi4g24051, Bradi4g24100, Bradi4g24280,
Bradi4g24390, Bradi4g24470, Bradi4g24515, Bradi4g24555, Bradi4g24590, Bradi4g24610, Bradi4g24959, Bradi4g25090, Bradi4g25497, Bradi4g25510, Bradi4g25550, Bradi4g25620, Bradi4g25646, Bradi4g25700, Bradi4g25730, Bradi4g25740, Bradi4g25780, Bradi4g25826, Bradi4g25870, Bradi4g25880, Bradi4g25930, Bradi4g25980, Bradi4g26157, Bradi4g26250, Bradi4g26317,
Bradi4g26400, Bradi4g26548, Bradi4g26615, Bradi4g26850, Bradi4g26970, Bradi4g27310, Bradi4g27376, Bradi4g27490, Bradi4g27590, Bradi4g27624, Bradi4g27627, Bradi4g27820, Bradi4g27880, Bradi4g28050, Bradi4g28294, Bradi4g28310, Bradi4g28324, Bradi4g28340, Bradi4g28415, Bradi4g28490, Bradi4g28830, Bradi4g28872, Bradi4g28966, Bradi4g28970, Bradi4g29021,
Bradi4g29050, Bradi4g29080, Bradi4g29087, Bradi4g29150, Bradi4g29170, Bradi4g29190, Bradi4g29230, Bradi4g29240, Bradi4g29260, Bradi4g29436, Bradi4g29530, Bradi4g29547, Bradi4g29691, Bradi4g29796, Bradi4g29840, Bradi4g30120, Bradi4g30140, Bradi4g30230, Bradi4g30350, Bradi4g30490, Bradi4g30753, Bradi4g30840, Bradi4g30860, Bradi4g31046, Bradi4g31150,
Bradi4g31310, Bradi4g31380, Bradi4g31410, Bradi4g31470, Bradi4g31500, Bradi4g31550, Bradi4g31645, Bradi4g31970, Bradi4g32135, Bradi4g32250, Bradi4g32270, Bradi4g32330, Bradi4g32360, Bradi4g32500, Bradi4g32540, Bradi4g32580, Bradi4g32720, Bradi4g33144, Bradi4g33275, Bradi4g33575, Bradi4g33750, Bradi4g33830, Bradi4g33840, Bradi4g33878, Bradi4g34000,
Bradi4g34005, Bradi4g34053, Bradi4g34075, Bradi4g34255, Bradi4g34300, Bradi4g34425, Bradi4g34460, Bradi4g34490, Bradi4g34520, Bradi4g34530, Bradi4g35045, Bradi4g35075, Bradi4g35214, Bradi4g35230, Bradi4g35282, Bradi4g35291, Bradi4g35336, Bradi4g35350, Bradi4g35460, Bradi4g35540, Bradi4g35600, Bradi4g35620, Bradi4g35820, Bradi4g35867, Bradi4g35880,
Bradi4g35920, Bradi4g36127, Bradi4g36137, Bradi4g36230, Bradi4g36290, Bradi4g36365, Bradi4g36690, Bradi4g36820, Bradi4g36895, Bradi4g36910, Bradi4g36962, Bradi4g37180, Bradi4g37188, Bradi4g37260, Bradi4g37420, Bradi4g37650, Bradi4g37715, Bradi4g37720, Bradi4g37820, Bradi4g38000, Bradi4g38030, Bradi4g38080, Bradi4g38140, Bradi4g38223, Bradi4g38357,
Bradi4g38363, Bradi4g38460, Bradi4g38470, Bradi4g38480, Bradi4g38510, Bradi4g38620, Bradi4g38630, Bradi4g38671, Bradi4g38750, Bradi4g38840, Bradi4g38860, Bradi4g38941, Bradi4g38950, Bradi4g38960, Bradi4g38965, Bradi4g39060, Bradi4g39080, Bradi4g39255, Bradi4g39340, Bradi4g39440, Bradi4g39540, Bradi4g39695, Bradi4g39702, Bradi4g39725, Bradi4g39800,
Bradi4g40054, Bradi4g40061, Bradi4g40182, Bradi4g40350, Bradi4g40410, Bradi4g40473, Bradi4g40476, Bradi4g40560, Bradi4g40580, Bradi4g40605, Bradi4g40611, Bradi4g40900, Bradi4g41000, Bradi4g41050, Bradi4g41070, Bradi4g41117, Bradi4g41127, Bradi4g41180, Bradi4g41190, Bradi4g41200, Bradi4g41216, Bradi4g41613, Bradi4g41634, Bradi4g41702, Bradi4g41857,
Bradi4g41942, Bradi4g41948, Bradi4g41960, Bradi4g41970, Bradi4g42187, Bradi4g42405, Bradi4g42481, Bradi4g42540, Bradi4g42625, Bradi4g42630, Bradi4g42635, Bradi4g42640, Bradi4g42643, Bradi4g42686, Bradi4g42692, Bradi4g42900, Bradi4g42970, Bradi4g43050, Bradi4g43130, Bradi4g43280, Bradi4g43390, Bradi4g43400, Bradi4g43560, Bradi4g43620, Bradi4g43650,
Bradi4g43670, Bradi4g43800, Bradi4g43827, Bradi4g43920, Bradi4g43980, Bradi4g44077, Bradi4g44130, Bradi4g44211, Bradi4g44219, Bradi4g44260, Bradi4g44290, Bradi4g44380, Bradi4g44427, Bradi4g44820, Bradi4g44890, Bradi4g44997, Bradi4g45100, Bradi4g45224, Bradi4g45227, Bradi4g45416, Bradi5g00252, Bradi5g00297, Bradi5g00460, Bradi5g00540, Bradi5g00550,
Bradi5g00560, Bradi5g00580, Bradi5g00600, Bradi5g00606, Bradi5g00673, Bradi5g00720, Bradi5g00746, Bradi5g00770, Bradi5g00900, Bradi5g01155, Bradi5g01317, Bradi5g01440, Bradi5g01616, Bradi5g01863, Bradi5g01935, Bradi5g02111, Bradi5g02150, Bradi5g02210, Bradi5g02240, Bradi5g02453, Bradi5g02625, Bradi5g02786, Bradi5g02796, Bradi5g03090, Bradi5g03156,
Bradi5g03171, Bradi5g03180, Bradi5g03201, Bradi5g03436, Bradi5g03460, Bradi5g03669, Bradi5g03755, Bradi5g04080, Bradi5g04550, Bradi5g04695, Bradi5g05176, Bradi5g05206, Bradi5g05226, Bradi5g05630, Bradi5g06147, Bradi5g06447, Bradi5g06660, Bradi5g06677, Bradi5g07170, Bradi5g07250, Bradi5g07261, Bradi5g07280, Bradi5g07397, Bradi5g07700, Bradi5g07730,
Bradi5g08156, Bradi5g08240, Bradi5g08515, Bradi5g08527, Bradi5g08591, Bradi5g08700, Bradi5g08830, Bradi5g08865, Bradi5g08880, Bradi5g09126, Bradi5g09170, Bradi5g09210, Bradi5g09265, Bradi5g09320, Bradi5g09550, Bradi5g10117, Bradi5g10432, Bradi5g10564, Bradi5g10620, Bradi5g10630, Bradi5g10670, Bradi5g10787, Bradi5g10820, Bradi5g10860, Bradi5g10872,
Bradi5g10891, Bradi5g10925, Bradi5g10952, Bradi5g10954, Bradi5g11030, Bradi5g11170, Bradi5g11205, Bradi5g11261, Bradi5g11315, Bradi5g11370, Bradi5g11650, Bradi5g11670, Bradi5g12040, Bradi5g12110, Bradi5g12205, Bradi5g12285, Bradi5g12296, Bradi5g12330, Bradi5g12334, Bradi5g12590, Bradi5g12600, Bradi5g12640, Bradi5g12781, Bradi5g12790, Bradi5g13197,
Bradi5g13265, Bradi5g13354, Bradi5g13357, Bradi5g13390, Bradi5g13473, Bradi5g13700, Bradi5g13727, Bradi5g13780, Bradi5g13823, Bradi5g13830, Bradi5g13840, Bradi5g13953, Bradi5g13980, Bradi5g14026, Bradi5g14040, Bradi5g14160, Bradi5g14163, Bradi5g14240, Bradi5g14250, Bradi5g14396, Bradi5g14497, Bradi5g14510, Bradi5g14640, Bradi5g14775, Bradi5g14790,
Bradi5g15150, Bradi5g15705, Bradi5g15942, Bradi5g15960, Bradi5g16270, Bradi5g16290, Bradi5g16360, Bradi5g16370, Bradi5g16380, Bradi5g16720, Bradi5g16780, Bradi5g16850, Bradi5g16990, Bradi5g17010, Bradi5g17027, Bradi5g17040, Bradi5g17057, Bradi5g17087, Bradi5g17140, Bradi5g17187, Bradi5g17220, Bradi5g17230, Bradi5g17650, Bradi5g17760, Bradi5g17820,
Bradi5g17840, Bradi5g17860, Bradi5g17970, Bradi5g18090, Bradi5g18204, Bradi5g18397, Bradi5g18525, Bradi5g18630, Bradi5g18640, Bradi5g18760, Bradi5g18939, Bradi5g19033, Bradi5g19160, Bradi5g19301, Bradi5g19350, Bradi5g19400, Bradi5g19590, Bradi5g19734, Bradi5g19853, Bradi5g19857, Bradi5g19955, Bradi5g20012, Bradi5g20020, Bradi5g20060, Bradi5g20150,
Bradi5g20230, Bradi5g20290, Bradi5g20380, Bradi5g20420, Bradi5g20422, Bradi5g20530, Bradi5g20580, Bradi5g20677, Bradi5g20751, Bradi5g20758, Bradi5g20770, Bradi5g20787, Bradi5g20840, Bradi5g20960, Bradi5g21260, Bradi5g21610, Bradi5g21620, Bradi5g21630, Bradi5g21640, Bradi5g22000, Bradi5g22040, Bradi5g22130, Bradi5g22162, Bradi5g22170, Bradi5g22179,
Bradi5g22220, Bradi5g22223, Bradi5g22330, Bradi5g22343, Bradi5g22400, Bradi5g22410, Bradi5g22430, Bradi5g22435, Bradi5g22478, Bradi5g22517, Bradi5g22547, Bradi5g22660, Bradi5g22700, Bradi5g22757, Bradi5g22790, Bradi5g22836, Bradi5g22879, Bradi5g22940, Bradi5g23050, Bradi5g23158, Bradi5g23340, Bradi5g23380, Bradi5g23386, Bradi5g23542, Bradi5g23546,
Bradi5g23631, Bradi5g23880, Bradi5g23954, Bradi5g23958, Bradi5g24100, Bradi5g24250, Bradi5g24370, Bradi5g24696, Bradi5g24830, Bradi5g24930, Bradi5g25090, Bradi5g25100, Bradi5g25565, Bradi5g25650, Bradi5g25660, Bradi5g25710, Bradi5g25773, Bradi5g25860, Bradi5g25900, Bradi5g25950, Bradi5g26030, Bradi5g26047, Bradi5g26160, Bradi5g26450, Bradi5g26460,
Bradi5g26550, Bradi5g26670, Bradi5g26690, Bradi5g26830, Bradi5g26962, Bradi5g26963, Bradi5g26964, Bradi5g27020, Bradi5g27073, Bradi5g27100, Bradi5g27140, Bradi5g27320, Bradi5g27530, Bradi5g27550
